Organism: Brassica napus
Source: MapMan bin assignment (PLAZA 5.0)

Acetolactate synthase complex (14):
C01p32280, A04p24470, A01p25340, A05p03300, C04p61340, C07p35330, A06p42120, C03p20980, A02p03460, C04p61310, C04p17990, A03p17900, C02p08250, A05p13740

Reductoisomerase (7):
C04p33900, C08p33940, A04p02460, C06p25560, A09p51140, A09p51130, A07p24230

Dehydratase (4):
C07p12270, A07p08130, C01p39410, A01p30940

Valine/leucine/isoleucine aminotransferase (26):
A01p24600, A02p13400, A03p41380, A05p29850, A06p06740, A06p06750, A06p18040, A08p03360, A08p03370, A08p34200, A08p34210, A09p65210, C01p30690, C02p21700, C03p50560, C03p50630, C03p89440, C03p89460, C05p08230, C05p08240, C05p45050, C06p05000, C08p13380, C08p13390, C08p24690,
C08p49150

Leucine (22):
A02p02370, A02p23450, A02p23460, A02p23480, A03p23950, A04p08700, A05p03590, A06p14540, A07p45110, A08p06810, A09p59930, C02p06590, C02p37150, C02p37160, C02p37180, C03p28570, C04p04150, C04p42460, C05p16770, C06p53940, C08p08140, C08p43360

MapMan bin: Amino acid metabolism > biosynthesis > pyruvate family > pyruvate-derived amino acids
Identifier: 4.1.3.2
Parent bin: Amino acid metabolism > biosynthesis > pyruvate family
Child terms with annotated genes: Amino acid metabolism > biosynthesis > pyruvate family > pyruvate-derived amino acids > acetolactate synthase complex (14); Amino acid metabolism > biosynthesis > pyruvate family > pyruvate-derived amino acids > ketol-acid reductoisomerase (7); Amino acid metabolism > biosynthesis > pyruvate family > pyruvate-derived amino acids > dihydroxy-acid dehydratase (4); Amino acid metabolism > biosynthesis > pyruvate family > pyruvate-derived amino acids > valine/leucine/isoleucine aminotransferase (26); Amino acid metabolism > biosynthesis > pyruvate family > pyruvate-derived amino acids > leucine (22)
